Arabinogalactan biosynthesis - Mycobacterium - Thermus thermophilus HB27
KEGG pathway tth00572
Organism: Thermus thermophilus HB27 (Prokaryotes > Bacteria > Deinococcota > Thermus)
The steps and any description are KEGG's general ones. This genome's genes are matched to them by orthology.
Class: Metabolism > Glycan biosynthesis and metabolism

[Galactofuranan biosynthesis, decaprenyl phosphate + UDP-GlcNAc (+ dTDP-Rha/UDP-Galf) => GL-5 (module M00888, partly present)]
1) Decaprenol phosphate + UDP-N-acetyl-D-glucosamine => GlcNAc-pyrophosphoryldecaprenol. UDP-N-acetyl-D-glucosamine + Decaprenol phosphate <=> UMP + GlcNAc-pyrophosphoryldecaprenol (R12075, EC 2.7.8.35). Catalysed by UDP-GlcNAc:undecaprenyl-phosphate/decaprenyl-phosphate GlcNAc-1-phosphate transferase: TT_C0947.
2) GlcNAc-pyrophosphoryldecaprenol + dTDP-L-rhamnose => Rhamnosyl-N-acetyl-glucosaminyl-decaprenyl diphosphate. Reaction R12077. No gene is listed for this step.
3) Rhamnosyl-N-acetyl-glucosaminyl-decaprenyl diphosphate + UDP-alpha-D-galactofuranose => Glycolipid 3. UDP-alpha-D-galactofuranose + Rhamnosyl-N-acetyl-glucosaminyl-decaprenyl diphosphate <=> UDP + Glycolipid 3 (R12078, EC 2.4.1.287). Catalysed by rhamnopyranosyl-N-acetylglucosaminyl-diphospho-decaprenol beta-1,3/1,4-galactofuranosyltransferase: rfbF (TT_C0528).
4) Glycolipid 3 => Glycolipid 4. UDP-alpha-D-galactofuranose + Glycolipid 3 <=> UDP + Glycolipid 4 (R12079, EC 2.4.1.287). Catalysed by rhamnopyranosyl-N-acetylglucosaminyl-diphospho-decaprenol beta-1,3/1,4-galactofuranosyltransferase: rfbF.
5) Glycolipid 4 => Glycolipid 5. Reaction R12080. No gene is listed for this step.
